Myo-inositol biosynthesis in Buceros rhinoceros silvestris

Class: Polyol metabolism. Proteins placed by automatic annotation (unreviewed entries).

Sub-pathway: myo-inositol from D-glucose 6-phosphate
Step 2 of 2: inositol-phosphate phosphatase (EC 3.1.3.25). Genes: N320_13337 (A0A091HB30)
  a myo-inositol phosphate + H2O = myo-inositol + phosphate [RHEA:24056]
